EMBL GEMs Jannaschia pohangensis DSM 19073: Coenzymes and prosthetic groups
Organism: Jannaschia pohangensis DSM 19073
3 reactions and 2 genes.
The model file names no subsystems; reactions are grouped by the subsystem or pathway that their identifiers have in BiGG, VMH, KEGG or MetaCyc, so a group may be only a fragment of its pathway.

reaction | equation | compartment | EC | gene rule | PMID
Uroporphyrinogen methyltransferase | 2 S-Adenosyl-L-methionine + Uroporphyrinogen III → 2 S-Adenosyl-L-homocysteine + 2 H+ + Dihydrosirohydrochlorin | cytosol | 2.1.1.107 | WP_092776087.1 | -
Sirohydrochlorin dehydrogenase  NAD | Nicotinamide adenine dinucleotide + Dihydrosirohydrochlorin → H+ + Nicotinamide adenine dinucleotide - reduced + Sirohydrochlorin | cytosol | 1.3.1.76 | - | -
Sirohydrochlorin ferrochetalase | Fe2+ + Sirohydrochlorin → 2 H+ + Siroheme | cytosol | 4.99.1.4 | WP_092780965.1 | -

Genes: WP_092780965.1, WP_092776087.1